Organism: Micromonas commoda
Source: MapMan bin assignment (PLAZA 5.0)

Genes assigned to this bin (1):
- MCO08G214

MapMan bin: Photosynthesis > photophosphorylation > photosystem II > assembly > psbA-translation activator (HCF173)
Identifier: 1.1.1.3.19
Parent bin: Photosynthesis > photophosphorylation > photosystem II > assembly
